# NUP188
Organism: Homo sapiens
Evidence: text mining, prediction, high-throughput screens or automatic expansion of pathway diagrams; not curated as such by hand
Identifier: Q5SRE5
Protein name: Nucleoporin NUP188

Text-mined or predicted regulation:
1. Transcription factors without a cited paper, each regulates transcription of NUP188: CEBPA, CTCF, ETS1, FOS, MITF, TFAP2C, VDR [PAZAR, DoRothEA confidence D]; EGR1 [ENCODE-proximal, PAZAR, DoRothEA confidence D]; GLYR1 [ReMap, DoRothEA confidence D]; USF2 [ENCODE-proximal]